One subsystem of 2740516.4 (emmamglass/ProbioticsAndWomensHealth), a genome-scale metabolic model of Pseudomonas ceruminis: 5 reactions and 9 genes.
The model file names no subsystems; reactions are grouped by the subsystem or pathway that their identifiers have in BiGG, VMH, KEGG or MetaCyc, so a group may be only a fragment of its pathway.
Identifiers like nvn:NVIE_024180 are KEGG genes, often of other species, which seem to stand in for this genome's matching genes.

1. Dienelactone Hydrolase, EC 3.1.1.45
   2-Chloro-5-methyl-cis-dienelactone + H2O ⇌ 2-Chloro-5-methylmaleylacetate + H+  (cytosol)
   Genes: nvn:NVIE_024180 or xba:C7S18_18470 or llu:AKJ09_01258 or srub:C2R22_03425 or hyr:BSY239_2371

2. Dienelactone Hydrolase, EC 3.1.1.45
   3-Chloro-2-methylmaleylacetate + H+ → 3-Chloro-2-methyldienelactone + H2O  (cytosol)
   Genes: nvn:NVIE_024180 or xba:C7S18_18470 or llu:AKJ09_01258 or srub:C2R22_03425 or hyr:BSY239_2371

3. 4-Methylmuconolactone lyase (decyclizing), EC 5.5.1.1, 5.5.1.7
   4-Methylmuconolactone → H+ + 3-Methyl-cis,cis-muconate  (cytosol)
   Genes: pmot:X970_14940 or ppw:PputW619_2705

4. muconate cycloisomerase, EC 5.5.1.1
   3-Methyl-cis,cis-muconate + H+ ⇌ 3-Methylmuconolactone  (cytosol)
   Genes: pmot:X970_14940 or ppw:PputW619_2705

5. 4-Methylcatechol:oxygen 1,2-oxidoreductase(decyclizing), EC 1.13.11.1
   O2 + 4-Methylcatechol → 3-Methyl-cis,cis-muconate + 2 H+  (cytosol)
   Genes: ppu:PP_3713 or ppf:Pput_2549

Subsystem: Toluene degradation